# beta-Lactam resistance - Lancefieldella parvula
KEGG pathway apv01501
Organism: Lancefieldella parvula (Prokaryotes > Bacteria > Actinomycetota > Lancefieldella)
Projected from a reference pathway through KEGG orthologs, so not all of it need apply to this organism.
Class: Human Diseases > Drug resistance: antimicrobial

## Interactions and regulation (reference wiring, genes placed by orthology)
  beta-Lactam antibiotics inhibits Apar_0673 [mrdA] and Apar_0480 [ftsI].

## Genes
  Apar_0673: penicillin-binding protein 2 [K05515; EC 3.4.16.4]
  Apar_0480: Peptidoglycan glycosyltransferase [K03587; EC 3.4.16.4]
